Polyketide sugar unit biosynthesis - Rhizobium sp. Kim5
KEGG pathway rhk00523
Organism: Rhizobium sp. Kim5 (Prokaryotes > Bacteria > Alphaproteobacteria > Rhizobium)
The steps and any description are KEGG's general ones. This genome's genes are matched to them by orthology.
Class: Metabolism > Metabolism of terpenoids and polyketides

[dTDP-L-Rha biosynthesis, Glc-1P => dTDP-L-Rha (module M00793, complete in this genome)]
(1) D-Glucose 1-phosphate => dTDP-glucose. dTTP + D-Glucose 1-phosphate <=> Diphosphate + dTDP-glucose (R02328, EC 2.7.7.24). Catalysed by glucose-1-phosphate thymidylyltransferase: rmlA-1 (Kim5_CH00895), rmlA-2 (Kim5_CH01641).
(2) dTDP-glucose => dTDP-4-oxo-6-deoxy-D-glucose. dTDP-glucose <=> dTDP-4-oxo-6-deoxy-D-glucose + H2O (R06513, EC 4.2.1.46). Catalysed by dTDP-glucose 4,6-dehydratase: rfbB (Kim5_CH01643).
(3) dTDP-4-oxo-6-deoxy-D-glucose <=> dTDP-4-dehydro-beta-L-rhamnose (R06514, EC 5.1.3.13). Catalysed by dTDP-4-dehydrorhamnose 3,5-epimerase: rfbC (Kim5_CH01644).
(4) dTDP-4-dehydro-beta-L-rhamnose => dTDP-L-rhamnose. dTDP-L-rhamnose + NADP+ <=> dTDP-4-dehydro-beta-L-rhamnose + NADPH + H+ (R02777, EC 1.1.1.133). Catalysed by dTDP-4-dehydrorhamnose reductase: rfbD (Kim5_CH01642).

[Further reactions]
* dTDP-6-deoxy-beta-L-talose <=> dTDP-L-rhamnose (R10279, EC 5.1.3.25). Catalysed by dTDP-L-rhamnose 4-epimerase: Kim5_PD00341.

[Compounds on the reference map, across all species]
D-Glucose 1-phosphate; dTDP-4-dehydro-beta-L-rhamnose; dTDP-glucose; dTDP-6-deoxy-beta-L-talose; dTDP-L-rhamnose; dTDP-4-amino-4,6-dideoxy-D-glucose; dTDP-D-glucuronate; dTDP-3,4-dioxo-2,6-dideoxy-D-glucose; dTDP-D-fucose; dTDP-4-dimethylamino-4,6-dideoxy-5-C-methyl-D-allose; dTDP-4-oxo-5-C-methyl-L-rhamnose; dTDP-4-amino-4,6-dideoxy-5-C-methyl-D-allose; dTDP-4-oxo-6-deoxy-D-glucose; dTDP-3-oxo-6-deoxy-D-glucose; dTDP-3-oxo-4,6-dideoxy-D-glucose; dTDP-3-amino-3,4,6-trideoxy-D-glucose; dTDP-D-desosamine; dTDP-6-deoxy-D-allose; dTDP-3-methyl-4-oxo-2,6-dideoxy-L-allose; dTDP-L-mycarose; Maltol; dTDP-L-megosamine; dTDP-L-olivose; dTDP-L-oleandrose; dTDP-4-oxo-2,6-dideoxy-D-glucose; dTDP-3-amino-3,6-dideoxy-D-glucose; dTDP-4-oxo-6-deoxy-D-allose; dTDP-4-oxo-2,6-dideoxy-L-mannose; dTDP-4-oxo-2,6-dideoxy-D-allose; dTDP-D-mycaminose; dTDP-3-amino-2,3,6-trideoxy-4-keto-D-glucose; dTDP-5-dimethyl-L-lyxose; dTDP-3-oxo-2,6-dideoxy-D-glucose; dTDP-2,6-dideoxy-D-kanosamine; dTDP-D-angolosamine; dTDP-4-oxo-2,3,6-trideoxy-D-glucose; dTDP-4-amino-2,3,4,6-tetradeoxy-D-glucose; dTDP-D-forosamine; dTDP-3-methyl-4-oxo-2,6-dideoxy-D-glucose; dTDP-3-amino-3,6-dideoxy-alpha-D-galactopyranose; dTDP-3-dimethylamino-3,6-dideoxy-alpha-D-galactopyranose; dTDP-3-dehydro-6-deoxy-alpha-D-galactopyranose; dTDP-3-acetamido-3,6-dideoxy-alpha-D-galactopyranose; dTDP-alpha-D-fucofuranose; dTDP-3-O-methyl-4-oxo-2,6-dideoxy-L-mannose; dTDP-3-N,N-dimethylamino-2,3,6-trideoxy-4-keto-D-glucose; dTDP-3-N,N-dimethylamino-4-oxo-2,3,6-trideoxy-L-allose; dTDP-4-hydroxyamino-4,6-dideoxy-alpha-D-glucose; dTDP-4-deoxy-4-thio-alpha-D-digitoxose; dTDP-3-O-methyl-beta-L-rhamnose; dTDP-4-oxo-alpha-D-xylose; dTDP-4-oxo-2-deoxy-alpha-D-pentos-2-ene; dTDP-4-oxo-2-deoxy-beta-L-xylose; dTDP-4-amino-2,4-dideoxy-beta-L-xylose; dTDP-4-methylamino-2,4-dideoxy-beta-L-xylose; dTDP-4-ethylamino-3-O-methyl-2,4-dideoxy-L-threo-pentopyranose; dTDP-3-methyl-4-oxo-alpha-D-ribopyranose; dTDP-madurosamine

[Modules complete in this genome]
* dTDP-L-Rha biosynthesis, Glc-1P => dTDP-L-Rha (M00793)

[Related pathways]
* Novobiocin biosynthesis; Amino sugar and nucleotide sugar metabolism; Streptomycin biosynthesis
